One subsystem of EMBL GEMs Borrelia mayonii MN14 1420, a genome-scale metabolic model of Borrelia mayonii MN14 1420: 4 reactions and 3 genes.
The model file names no subsystems; reactions are grouped by the subsystem or pathway that their identifiers have in BiGG, VMH, KEGG or MetaCyc, so a group may be only a fragment of its pathway.

- O-Acetyl-L-serine + Reduced thioredoxin + Thiosulfate ⇌ Acetate + L-Cysteine + H+ + Sulfite + Oxidized thioredoxin in the cytosol. Cysteine synthase  Thiosulfate (EC 2.5.1.47, 2.5.1.49, 4.2.99.8), no gene assigned.
- Cys-Gly + H2O → L-Cysteine + Glycine in the cytosol. Alanyl aminopeptidase (cys-gly) (EC 3.4.13.18), encoded by WP_075552269.1.
- ATP + GTP + H2O + Sulfate → Adenosine 5'-phosphosulfate + GDP + Phosphate + Diphosphate in the cytosol. Sulfate adenyltransferase (EC 2.7.7.4), encoded by WP_002657015.1.
- O-Acetyl-L-serine + Thiosulfate → Acetate + S-Sulfo-L-cysteine in the cytosol. O-acetyl-L-serine sulfhydrylase (EC 2.5.1.47), encoded by WP_075551989.1.

Subsystem: Cysteine Metabolism